Lipoprotein biosynthesis (diacylglyceryl transfer) in Erwinia mallotivora

Class: Protein modification. Proteins placed by automatic annotation (unreviewed entries).

Member: phosphatidylglycerol--prolipoprotein diacylglyceryl transferase (EC 2.5.1.145). Genes: lgt (BG55_14925, A0A014PVT4)
  L-cysteinyl-[prolipoprotein] + a 1,2-diacyl-sn-glycero-3-phospho-(1'-sn-glycerol) = an S-1,2-diacyl-sn-glyceryl-L-cysteinyl-[prolipoprotein] + sn-glycerol 1-phosphate + H(+) [RHEA:56712]
